Organism: Pseudomonas fluvialis. Proteins placed by automatic annotation (unreviewed entries).

Sub-pathway: D-glycero-alpha-D-manno-heptose 7-phosphate and D-glycero-beta-D-manno-heptose 7-phosphate from sedoheptulose 7-phosphate
Step 1 of 1: D-sedoheptulose-7-phosphate isomerase (EC 5.3.1.28). Genes: gmhA (HNP49_000121, A0A7X0BR17)
  2 D-sedoheptulose 7-phosphate = D-glycero-alpha-D-manno-heptose 7-phosphate + D-glycero-beta-D-manno-heptose 7-phosphate [RHEA:27489]

Pathway: D-glycero-D-manno-heptose 7-phosphate biosynthesis (carbohydrate biosynthesis) in Pseudomonas fluvialis.
